Type IVB secretion/DNA transfer system in Filimonas lacunae NBRC 104114

Genome GCF_002355595.1 (Bacteroidota); 1 of 7 orthologous groups present.

- DotG, Type IVB secretion/DNA transfer system protein DotG/IcmE, contains pentapeptide repeats (COG1357): FLA_RS00015 (WP_076379581.1, 201 aa), FLA_RS00340 (WP_076379524.1, 195 aa)
Not found in this genome: DotC (COG6034), DotD (COG6035), DotE (COG6036), DotF (COG6037), DotH (COG6038), DotN (COG6039)
